Organism: Microvirga vignae. Proteins placed by automatic annotation (unreviewed entries).

Member: UDP-glucose 4-epimerase (EC 5.1.3.2). Genes: AA309_26030 (A0A0H1R6I2), AA309_12820 (A0A0H1RIZ9)
  UDP-alpha-D-glucose = UDP-alpha-D-galactose [RHEA:22168]

Pathway: galactose metabolism (carbohydrate metabolism) in Microvirga vignae.
